Clusters of the STRING functional association network
Organism: Equus caballus

Termination of O-glycan biosynthesis: MUC19, MUC13, MUC1, MUC15, MUC5AC, MUC7, ENSECAP00000029313, MUC5B, MUC20, MUC21, MUC4
Termination of O-glycan biosynthesis: MUC13, MUC1, MUC5AC, MUC20, MUC4
Various types of N-glycan biosynthesis: MGAT2, MGAT4B, MAN1C1, MAN2A2, MGAT5, MAN1A1, MAN2A1, MGAT5B, MGAT1, MAN1A2, FUT8, MGAT4C, COA5, MGAT4D, LOC100065011, LOC100147680
Reactions specific to the complex N-glycan synthesis pathway: MGAT2, MAN2A2, MAN2A1, MGAT1, FUT8
Positive regulation of telomere maintenance in response to DNA damage: NFRKB, INO80E, INO80D, TFPT, MCRS1
Glycosyl transferase family 54, and Glycosyltransferase family 18: MGAT4B, MGAT5, MGAT5B, MGAT4C, COA5, MGAT4D, LOC100065011
Mixed, incl. Sialic acid metabolism, and GDP-fucose biosynthesis: TMEM246, LOC111767497, ST3GAL5, CASD1, FCSK, GNE, SIAE, RSPH3, IPP, PIGZ, ST6GALNAC4, PLA2G2C, RENBP, SLC50A1, SLC2A8, NEU4, B4GALT5, TSTA3, SLC17A5, LOC111771995, FPGT, ST8SIA1, LOC102148379, NANS, NPL, UBAC2, DGKG, ST8SIA5, LOC111772222, LOC100067842, GMDS, CMAS, NANP, SRD5A3, SLC35A2, LOC111771968, FAM117A
Mixed, incl. Glycosyl transferase family 29, and GDP-fucose biosynthesis: TMEM246, ST3GAL5, CASD1, FCSK, SIAE, PIGZ, ST6GALNAC4, PLA2G2C, SLC50A1, SLC2A8, NEU4, B4GALT5, TSTA3, SLC17A5, LOC111771995, FPGT, ST8SIA1, LOC102148379, UBAC2, DGKG, ST8SIA5, GMDS, CMAS, SRD5A3, SLC35A2, LOC111771968, FAM117A
Mixed, incl. Glycosyl transferase family 29, and Golgi calcium ion transport: TMEM246, ST3GAL5, CASD1, SIAE, PIGZ, ST6GALNAC4, NEU4, B4GALT5, LOC111771995, ST8SIA1, LOC102148379, UBAC2, DGKG, ST8SIA5, SRD5A3, SLC35A2, LOC111771968
Mixed, incl. Lactosylceramide alpha-2,3-sialyltransferase activity, and Glycosphingolipid biosynthesis - ganglio series: ST3GAL5, CASD1, SIAE, ST6GALNAC4, NEU4, LOC111771995, ST8SIA1, LOC102148379, DGKG, ST8SIA5, LOC111771968
Lactosylceramide alpha-2,3-sialyltransferase activity, and Glycosphingolipid biosynthesis - ganglio series: ST3GAL5, ST6GALNAC4, NEU4, LOC111771995, ST8SIA1, ST8SIA5
Mixed, incl. Golgi calcium ion transport, and UDP-galactose:glucosylceramide beta-1,4-galactosyltransferase activity: PIGZ, B4GALT5, UBAC2, SRD5A3, SLC35A2
Mixed, incl. GDP-fucose biosynthesis, and UDP-glucose transmembrane transport: FCSK, PLA2G2C, SLC50A1, SLC2A8, TSTA3, SLC17A5, FPGT, GMDS, CMAS, FAM117A
GDP-L-fucose biosynthetic process, and L-fucokinase: FCSK, TSTA3, FPGT, GMDS, CMAS
N-acetylneuraminate metabolic process, and Cellularization: LOC111767497, GNE, RSPH3, IPP, RENBP, NANS, NPL, LOC111772222, LOC100067842, NANP
N-acetylneuraminate metabolic process, and Cellularization: LOC111767497, RSPH3, IPP, LOC100067842, NANP
N-acetylneuraminate catabolic process, and N-acylneuraminate cytidylyltransferase activity: GNE, RENBP, NANS, NPL, LOC111772222
Domain in bacterial beta-glucosidases other glycosidases, glycosyltransferases, proteases, amidases, yeast adhesins, and bacterial toxins., and N-acetylgalactosamine 4-O-sulfotransferase activity: B4GALNT3, B4GALNT4, GALNT15, CHST8, B4GALNT1
Mixed, incl. Urea transporter, and Swi5-Sfr1 complex: SFR1, SYTL5, ICAM4, FUT7, SLC14A1, LANCL3
Mixed, incl. Glycosphingolipid metabolism, and Glycosaminoglycan degradation: FAM149B1, B3GALNT1, SGSH, CTSA, GLB1L, NAAA, NEU3, PLPPR1, HEXB, GBGT1, ARSH, HIRIP3, GUSB, SLFN14, CTBS, NAGLU, B4GALT6, SULF1, MS4A14, SMIM23, GLA, GAL3ST1, NEU1, MAN2B2, LOC100072895, ARSA, FAM149A, MANBA, MAN2C1, ARSG, ARSJ, FUCA1, ASAH1, GLB1, ENSECAP00000032767, TBC1D32, A3GALT2, FUCA2, MAN2B1, ARSB, GALNS, NAGA, NEU2, IDUA, HGSNAT, GNS, SUMF1, IDS, ENSECAP00000044898, A4GALT, SCARB2, HEXA, ARSI
Mixed, incl. Sulfuric ester hydrolase activity, and Other glycan degradation: B3GALNT1, SGSH, CTSA, GLB1L, NAAA, NEU3, PLPPR1, HEXB, GBGT1, ARSH, GUSB, SLFN14, CTBS, NAGLU, B4GALT6, SULF1, SMIM23, GLA, GAL3ST1, NEU1, MAN2B2, LOC100072895, ARSA, MANBA, MAN2C1, ARSG, ARSJ, FUCA1, ASAH1, GLB1, ENSECAP00000032767, A3GALT2, FUCA2, MAN2B1, ARSB, GALNS, NAGA, NEU2, IDUA, HGSNAT, GNS, SUMF1, IDS, ENSECAP00000044898, A4GALT, SCARB2, HEXA, ARSI
Mixed, incl. Sulfuric ester hydrolase activity, and Other glycan degradation: B3GALNT1, SGSH, CTSA, GLB1L, NAAA, HEXB, GBGT1, ARSH, GUSB, CTBS, NAGLU, B4GALT6, SULF1, SMIM23, GLA, NEU1, MAN2B2, LOC100072895, ARSA, MANBA, MAN2C1, ARSG, ARSJ, FUCA1, ASAH1, GLB1, ENSECAP00000032767, A3GALT2, FUCA2, MAN2B1, ARSB, GALNS, NAGA, IDUA, HGSNAT, GNS, SUMF1, IDS, ENSECAP00000044898, A4GALT, SCARB2, HEXA, ARSI
Other glycan degradation, and Glycosphingolipid biosynthesis - globo and isoglobo series: B3GALNT1, CTSA, GLB1L, NAAA, HEXB, GBGT1, CTBS, B4GALT6, SMIM23, GLA, NEU1, MAN2B2, LOC100072895, MANBA, MAN2C1, FUCA1, ASAH1, GLB1, A3GALT2, FUCA2, MAN2B1, NAGA, A4GALT, SCARB2, HEXA
Glycosphingolipid biosynthesis - globo and isoglobo series, and Beta-galactosidase: B3GALNT1, CTSA, GLB1L, NAAA, HEXB, GBGT1, B4GALT6, GLA, NEU1, LOC100072895, ASAH1, GLB1, A3GALT2, FUCA2, NAGA, A4GALT, SCARB2, HEXA
Mixed, incl. Beta-hexosaminidase, and Glycoside hydrolase, family 27: B3GALNT1, HEXB, GLA, GLB1, A4GALT, HEXA
Mixed, incl. Beta-galactosidase, and Acid ceramidase-like: CTSA, GLB1L, NAAA, NEU1, LOC100072895, ASAH1, FUCA2, SCARB2
Lysosomal oligosaccharide catabolism: MAN2B2, MANBA, MAN2C1, FUCA1, MAN2B1
Sulfuric ester hydrolase activity, and Glycosaminoglycan degradation: SGSH, ARSH, GUSB, NAGLU, SULF1, ARSA, ARSG, ENSECAP00000032767, ARSB, GALNS, IDUA, HGSNAT, GNS, SUMF1, IDS, ENSECAP00000044898, ARSI
Glycosaminoglycan degradation, and C-terminal region of aryl-sulfatase: SGSH, GUSB, NAGLU, ARSA, ARSG, ARSB, GALNS, IDUA, HGSNAT, GNS, SUMF1, IDS
H3 histone acetyltransferase complex: KAT6A, KAT7, KAT6B, JADE3, ING5, BRD1, BRPF1, ING4, JADE1, MEAF6, BRPF3
Glycosaminoglycan degradation: SGSH, NAGLU, IDUA, HGSNAT, IDS
C-terminal region of aryl-sulfatase, and Cupric ion binding: ARSA, ARSG, ARSB, GALNS, SUMF1
Sialidase, and Galactose-3-O-sulfotransferase: NEU3, PLPPR1, SLFN14, GAL3ST1, NEU2
MOZ/MORF histone acetyltransferase complex: KAT6A, KAT6B, ING5, BRPF1, MEAF6, BRPF3
Protein FAM149, and PHAF1/Protein broad-minded: FAM149B1, HIRIP3, MS4A14, FAM149A, TBC1D32
WD repeat-containing protein 91, and DMAP1-binding domain: GNPTAB, GNPTG, NAGPA, LOC106783088, WDR91, WDR81
Sphingolipid metabolism, and Serine C-palmitoyltransferase complex: DEGS1, SMPD3, GBA2, S1PR4, OR2W1, S1PR2, SPTSSB, CERK, ASAH2, SPHK2, CERS5, ORMDL2, GALC, S1PR1, SMPD1, ORMDL1, SGPP1, KCNK4, SMPD2, ACER2, CERS2, LINS1, KDSR, SGMS2, ACER1, SGPP2, GBA, UGT8, ACER3, SMPD4, P2RY8, SPTLC3, DEGS2, CERS6, SPTLC1, SPTSSA, S1PR5, SGPL1, CERS3, CERS4, LOC111770931, SGMS1, SPTLC2, SPHK1, ENPP7, LOC111770943, UGCG
Sphingolipid metabolism, and Serine C-palmitoyltransferase complex: DEGS1, SMPD3, GBA2, SPTSSB, CERK, ASAH2, SPHK2, CERS5, ORMDL2, GALC, SMPD1, ORMDL1, SGPP1, KCNK4, SMPD2, ACER2, CERS2, KDSR, SGMS2, ACER1, SGPP2, GBA, UGT8, ACER3, SMPD4, SPTLC3, DEGS2, CERS6, SPTLC1, SPTSSA, SGPL1, CERS3, CERS4, LOC111770931, SGMS1, SPTLC2, SPHK1, ENPP7, LOC111770943, UGCG
Sphingolipid metabolism: DEGS1, GBA2, CERK, ASAH2, SPHK2, CERS5, GALC, SMPD1, SGPP1, SMPD2, ACER2, CERS2, SGMS2, ACER1, SGPP2, GBA, UGT8, ACER3, SMPD4, DEGS2, CERS6, SGPL1, CERS3, SPHK1, ENPP7, LOC111770943, UGCG
Sphingolipid metabolism: DEGS1, GBA2, CERK, ASAH2, GALC, SMPD1, SMPD2, ACER2, CERS2, SGMS2, GBA, UGT8, SMPD4, CERS6, UGCG
